# Cell wall organisation > pectin > modification and degradation > polygalacturonase activities > regulatory protein of polygalacturonase activity

Organism: Glycine max
Source: MapMan bin assignment (MapMan store resource 533)

Genes assigned to this bin (8):
glyma.18g138200, LOC100776642, LOC100779518, LOC100784264, LOC100787394, LOC100797939, LOC100811362, LOC102669155

Identifier: 21.3.5.1.4
Parent bin: Cell wall organisation > pectin > modification and degradation > polygalacturonase activities
